One subsystem of Lelliottia_amnigena_S20_bc20__testmultiplegenomes_RAST_fbamodel_SEED_model (TheMEMOLab/SalmonMicrobialGenomeAtlas_SMGA), a genome-scale metabolic model of Lelliottia amnigena: 3 reactions and 11 genes.
The model file names no subsystems; reactions are grouped by the subsystem or pathway that their identifiers have in BiGG, VMH, KEGG or MetaCyc, so a group may be only a fragment of its pathway.

reaction | equation | compartment | EC | gene rule | PMID
R Butane 2 3 diol NAD plus oxidoreductase | NAD + BDOH ⇌ NADH + H+ + (-)-acetoin | cytosol_0 | 1.1.1.4 | Lelliottia_amnigena_S20_bc20__testmultiplegenomes.RAST.CDS.6021 or Lelliottia_amnigena_S20_bc20__testmultiplegenomes.RAST.CDS.6019 or Lelliottia_amnigena_S20_bc20__testmultiplegenomes.RAST.CDS.6022 or Lelliottia_amnigena_S20_bc20__testmultiplegenomes.RAST.CDS.6020 | -
S 2 Hydroxy 2 methyl 3 oxobutanoate carboxy lyase | H+ + (2S)-2-hydroxy-2-methyl-3-oxobutanoate → CO2 + (-)-acetoin | cytosol_0 | 4.1.1.5 | Lelliottia_amnigena_S20_bc20__testmultiplegenomes.RAST.CDS.6016 | -
Acetoacetate:CoA ligase (AMP-forming) | ATP + CoA + Acetoacetate → PPi + AMP + H+ + Acetoacetyl-CoA | cytosol_0 | 6.2.1.16 | Lelliottia_amnigena_S20_bc20__testmultiplegenomes.RAST.CDS.2089 or Lelliottia_amnigena_S20_bc20__testmultiplegenomes.RAST.CDS.2092 or Lelliottia_amnigena_S20_bc20__testmultiplegenomes.RAST.CDS.2091 or Lelliottia_amnigena_S20_bc20__testmultiplegenomes.RAST.CDS.6694 or Lelliottia_amnigena_S20_bc20__testmultiplegenomes.RAST.CDS.2093 or Lelliottia_amnigena_S20_bc20__testmultiplegenomes.RAST.CDS.2090 | -

Genes: Lelliottia_amnigena_S20_bc20__testmultiplegenomes.RAST.CDS.6021, Lelliottia_amnigena_S20_bc20__testmultiplegenomes.RAST.CDS.6019, Lelliottia_amnigena_S20_bc20__testmultiplegenomes.RAST.CDS.6022, Lelliottia_amnigena_S20_bc20__testmultiplegenomes.RAST.CDS.6020, Lelliottia_amnigena_S20_bc20__testmultiplegenomes.RAST.CDS.6016, Lelliottia_amnigena_S20_bc20__testmultiplegenomes.RAST.CDS.2089, Lelliottia_amnigena_S20_bc20__testmultiplegenomes.RAST.CDS.2092, Lelliottia_amnigena_S20_bc20__testmultiplegenomes.RAST.CDS.2091, Lelliottia_amnigena_S20_bc20__testmultiplegenomes.RAST.CDS.6694, Lelliottia_amnigena_S20_bc20__testmultiplegenomes.RAST.CDS.2093, Lelliottia_amnigena_S20_bc20__testmultiplegenomes.RAST.CDS.2090

Subsystem: Butanoate metabolism